Glycolysis / Gluconeogenesis - Comamonas antarctica
KEGG pathway aant00010
Organism: Comamonas antarctica (Prokaryotes > Bacteria > Betaproteobacteria > Comamonas)
Derived from the reference map by orthology, which does not show that the pathway is active here.
Class: Metabolism > Carbohydrate metabolism

[Gluconeogenesis, oxaloacetate => fructose-6P (module M00003, complete in this genome)]
1. Oxaloacetate => Phosphoenolpyruvate. GTP + Oxaloacetate <=> GDP + Phosphoenolpyruvate + CO2 (R00431, EC 4.1.1.32). Catalysed by phosphoenolpyruvate carboxykinase (GTP): HUK68_18780. Alternatively: ITP + Oxaloacetate <=> IDP + Phosphoenolpyruvate + CO2 (R00726, EC 4.1.1.32). Catalysed by phosphoenolpyruvate carboxykinase (GTP): HUK68_18780.
2. Phosphoenolpyruvate <=> 2-Phospho-D-glycerate. 2-Phospho-D-glycerate <=> Phosphoenolpyruvate + H2O (R00658, EC 4.2.1.11). Catalysed by enolase 1/2/3: eno (HUK68_14030).
3. 2-Phospho-D-glycerate <=> 3-Phospho-D-glycerate (R01518, EC 5.4.2.11). Catalysed by 2,3-bisphosphoglycerate-dependent phosphoglycerate mutase: gpmA (HUK68_03725); 2,3-bisphosphoglycerate-dependent phosphoglycerate mutase: HUK68_01730.
4. 3-Phospho-D-glycerate <=> 3-Phospho-D-glyceroyl phosphate. ATP + 3-Phospho-D-glycerate <=> ADP + 3-Phospho-D-glyceroyl phosphate (R01512, EC 2.7.2.3). Catalysed by phosphoglycerate kinase: HUK68_00315.
5. 3-Phospho-D-glyceroyl phosphate <=> D-Glyceraldehyde 3-phosphate. D-Glyceraldehyde 3-phosphate + Orthophosphate + NAD+ <=> 3-Phospho-D-glyceroyl phosphate + NADH + H+ (R01061, EC 1.2.1.12). Catalysed by glyceraldehyde 3-phosphate dehydrogenase (phosphorylating): gap (HUK68_00700).
6. D-Glyceraldehyde 3-phosphate <=> Glycerone phosphate (R01015, EC 5.3.1.1). Catalysed by triosephosphate isomerase (TIM): HUK68_14290.
7. Glycerone phosphate + D-Glyceraldehyde 3-phosphate <=> D-Fructose 1,6-bisphosphate. D-Fructose 1,6-bisphosphate <=> Glycerone phosphate + D-Glyceraldehyde 3-phosphate (R01068, EC 4.1.2.13). Catalysed by fructose-bisphosphate aldolase, class II: HUK68_00730.
8. D-Fructose 1,6-bisphosphate => D-Fructose 6-phosphate. D-Fructose 1,6-bisphosphate + H2O <=> D-Fructose 6-phosphate + Orthophosphate (R00762, EC 3.1.3.11). Catalysed by fructose-1,6-bisphosphatase I: HUK68_08060.

[Pyruvate oxidation, pyruvate => acetyl-CoA (module M00307, complete in this genome)]
1. Pyruvate + Thiamin diphosphate => 2-(alpha-Hydroxyethyl)thiamine diphosphate. Pyruvate + Thiamin diphosphate <=> 2-(alpha-Hydroxyethyl)thiamine diphosphate + CO2 (R00014, EC 1.2.4.1). Catalysed by pyruvate dehydrogenase E1 component: aceE (HUK68_09130).
2. 2-(alpha-Hydroxyethyl)thiamine diphosphate + Enzyme N6-(lipoyl)lysine <=> [Dihydrolipoyllysine-residue acetyltransferase] S-acetyldihydrolipoyllysine + Thiamin diphosphate (R03270, EC 1.2.4.1). Catalysed by pyruvate dehydrogenase E1 component: aceE.
3. [Dihydrolipoyllysine-residue acetyltransferase] S-acetyldihydrolipoyllysine <=> Acetyl-CoA + Enzyme N6-(dihydrolipoyl)lysine. Acetyl-CoA + Enzyme N6-(dihydrolipoyl)lysine <=> CoA + [Dihydrolipoyllysine-residue acetyltransferase] S-acetyldihydrolipoyllysine (R02569, EC 2.3.1.12). Catalysed by pyruvate dehydrogenase E2 component (dihydrolipoyllysine-residue acetyltransferase): aceF (HUK68_09135), HUK68_11400.
  Alternative to steps 1-3: Pyruvate => Acetyl-CoA. Pyruvate + CoA + NAD+ <=> Acetyl-CoA + CO2 + NADH + H+ (R00209, EC 1.2.1.104). Catalysed by pyruvate dehydrogenase E1 component: aceE; dihydrolipoyl dehydrogenase: lpdA (HUK68_08555), HUK68_08805, lpdA (HUK68_09140); pyruvate dehydrogenase E2 component (dihydrolipoyllysine-residue acetyltransferase): aceF, HUK68_11400.
4. Enzyme N6-(dihydrolipoyl)lysine <=> Enzyme N6-(lipoyl)lysine. Enzyme N6-(dihydrolipoyl)lysine + NAD+ <=> Enzyme N6-(lipoyl)lysine + NADH + H+ (R07618, EC 1.8.1.4). Catalysed by dihydrolipoyl dehydrogenase: lpdA, HUK68_08805.

[Glycolysis (Embden-Meyerhof pathway), glucose => pyruvate (module M00001, partly present)]
1. alpha-D-Glucose => alpha-D-Glucose 6-phosphate. Reaction R01786 or R02189 or R09085. No gene is listed for this step.
2. alpha-D-Glucose 6-phosphate <=> D-Fructose 6-phosphate (R13199, EC 5.3.1.9). Catalysed by glucose-6-phosphate isomerase: pgi (HUK68_16210).
3. D-Fructose 6-phosphate => D-Fructose 1,6-bisphosphate. ATP + D-Fructose 6-phosphate <=> ADP + D-Fructose 1,6-bisphosphate (R00756, EC 2.7.1.11). Catalysed by ATP-dependent phosphofructokinase / diphosphate-dependent phosphofructokinase: HUK68_04810.
4. D-Fructose 1,6-bisphosphate <=> Glycerone phosphate + D-Glyceraldehyde 3-phosphate. Reaction R01068 (HUK68_00730), as in step 7 of module M00003.
5. Glycerone phosphate <=> D-Glyceraldehyde 3-phosphate. Reaction R01015 (HUK68_14290), as in step 6 of module M00003.
6. D-Glyceraldehyde 3-phosphate <=> 3-Phospho-D-glyceroyl phosphate. Reaction R01061 (gap), as in step 5 of module M00003.
7. 3-Phospho-D-glyceroyl phosphate <=> 3-Phospho-D-glycerate. Reaction R01512 (HUK68_00315), as in step 4 of module M00003.
8. 3-Phospho-D-glycerate <=> 2-Phospho-D-glycerate. Reaction R01518 (gpmA, HUK68_01730), as in step 3 of module M00003.
9. 2-Phospho-D-glycerate <=> Phosphoenolpyruvate. Reaction R00658 (eno), as in step 2 of module M00003.
10. Phosphoenolpyruvate => Pyruvate. ATP + Pyruvate <=> ADP + Phosphoenolpyruvate (R00200, EC 2.7.1.40). Catalysed by pyruvate kinase: pyk (HUK68_00725).

[Further reactions]
  alpha-D-Glucose 6-phosphate <=> beta-D-Glucose 6-phosphate (R02739, EC 5.1.3.15, 5.3.1.9). Catalysed by glucose-6-phosphate 1-epimerase: HUK68_15870; glucose-6-phosphate isomerase: pgi.
  alpha-D-Glucose 6-phosphate <=> beta-D-Fructose 6-phosphate (R02740, EC 5.3.1.9). Catalysed by glucose-6-phosphate isomerase: pgi.
  D-Fructose 6-phosphate <=> D-Fructose 1,6-bisphosphate. Diphosphate + D-Fructose 6-phosphate <=> Orthophosphate + D-Fructose 1,6-bisphosphate (R00764, EC 2.7.1.90). Catalysed by ATP-dependent phosphofructokinase / diphosphate-dependent phosphofructokinase: HUK68_04810.
  Pyruvate <=> Phosphoenolpyruvate. ATP + Pyruvate + H2O <=> AMP + Phosphoenolpyruvate + Orthophosphate (R00199, EC 2.7.9.2). Catalysed by pyruvate, water dikinase: ppsA (HUK68_13855).
  Acetyl-CoA => Acetate. ATP + Acetate + CoA <=> ADP + Acetyl-CoA + Orthophosphate (R00229, EC 6.2.1.13). Catalysed by acetate---CoA ligase (ADP-forming): HUK68_17630, HUK68_20240, HUK68_20720, HUK68_04495, HUK68_21900.
  Acetate => Acetyl-CoA. ATP + Acetate + CoA <=> AMP + Diphosphate + Acetyl-CoA (R00235, EC 6.2.1.1). Catalysed by acetyl-CoA synthetase: acs (HUK68_12355), HUK68_19995.
  Acetaldehyde <=> Acetate. Acetaldehyde + NADP+ + H2O <=> Acetate + NADPH + H+ (R00711, EC 1.2.1.-). Catalysed by aldehyde dehydrogenase: HUK68_01820.
  Ethanol <=> Acetaldehyde. Ethanol + NADP+ <=> Acetaldehyde + NADPH + H+ (R00746, EC 1.1.1.2). Catalysed by alcohol dehydrogenase (NADP+): HUK68_21005.
  Ethanol <=> Acetaldehyde. Ethanol + NAD+ <=> Acetaldehyde + NADH + H+ (R00754, EC 1.1.1.1). Catalysed by S-(hydroxymethyl)glutathione dehydrogenase / alcohol dehydrogenase: HUK68_10400, HUK68_20905.

[Modules complete in this genome]
  Glycolysis, core module involving three-carbon compounds (M00002)
  Gluconeogenesis, oxaloacetate => fructose-6P (M00003)
  Pyruvate oxidation, pyruvate => acetyl-CoA (M00307)
